Transport, extracellular in Haloarcula hispanica ATCC 33960
Subsystem of KBase model GCF_000223905.1, a genome-scale metabolic model of Haloarcula hispanica ATCC 33960. It holds 3 reactions and 2 genes.
The model file names no subsystems; reactions are grouped by the subsystem or pathway that their identifiers have in BiGG, VMH, KEGG or MetaCyc, so a group may be only a fragment of its pathway.

reaction | equation | compartment | EC | gene rule | PMID
L-lactate reversible transport via proton symport | H+ [extracellular space] + L-Lactate [extracellular space] <=> H+ [cytosol] + L-Lactate [cytosol] | several | - | HAH_RS18640 | -
phosphate transport in/out via three Na+ symporter | Phosphate [extracellular space] + 3 Na+ [extracellular space] <=> Phosphate [cytosol] + 3 Na+ [cytosol] | several | 2.A.58.-.- | HAH_RS14925 | -
calcium transport in/out via proton antiporter | Ca2+ [extracellular space] + H+ [cytosol] => Ca2+ [cytosol] + H+ [extracellular space] | several | 2.A.19.-.- | - | -

Genes: HAH_RS18640, HAH_RS14925